# Protein modification > glycosylation > N-linked glycosylation > DPMS dolichol-phosphate-mannose synthase complex > catalytic component DPMS1

Organism: Coffea canephora
Source: MapMan bin assignment (PLAZA 5.0)

Genes assigned to this bin (2):
- Cc02_g33840
- Cc00_g23370

Identifier: 18.1.1.2.1
Parent bin: Protein modification > glycosylation > N-linked glycosylation > DPMS dolichol-phosphate-mannose synthase complex
